Protoporphyrin-IX biosynthesis in Syntrophaceticus schinkii

Class: Porphyrin-containing compound metabolism. Proteins placed by automatic annotation (unreviewed entries).

Sub-pathway: 5-aminolevulinate from L-glutamyl-tRNA(Glu)
Step 1 of 2: glutamyl-tRNA reductase (EC 1.2.1.70). Genes: hemA (SSCH_360038, A0A0B7MER8)
  (S)-4-amino-5-oxopentanoate + tRNA(Glu) + NADP(+) = L-glutamyl-tRNA(Glu) + NADPH + H(+) [RHEA:12344]

Sub-pathway: coproporphyrinogen-III from 5-aminolevulinate
Step 1 of 4: porphobilinogen synthase (EC 4.2.1.24). Genes: hemB (SSCH_600053, A0A0B7MQ71)
  2 5-aminolevulinate = porphobilinogen + 2 H2O + H(+) [RHEA:24064]
Step 3 of 4: uroporphyrinogen-III synthase (EC 4.2.1.75). Genes: SSCH_600056 (A0A0B7MGT4)
  hydroxymethylbilane = uroporphyrinogen III + H2O [RHEA:18965]
